A KEGG organism pathway
Organism: Phalacrocorax aristotelis (European shag) (Eukaryotes > Animals > Birds > other Neoaves)
The steps and any description are KEGG's general ones. This genome's genes are matched to them by orthology.
Only part of this genome's gene assignments is listed here.

[Reactions]
- Nicotinate D-ribonucleotide <=> Deamino-NAD+. ATP + Nicotinate D-ribonucleotide <=> Diphosphate + Deamino-NAD+ (R03005, EC 2.7.7.1, 2.7.7.18). Catalysed by nicotinamide mononucleotide adenylyltransferase: NMNAT2 (142058868), NMNAT3 (142059930), NMNAT1 (142066419).
- Deamino-NAD+ => NAD+. ATP + Deamino-NAD+ + L-Glutamine + H2O <=> AMP + Diphosphate + NAD+ + L-Glutamate (R00257, EC 6.3.5.1). Catalysed by NAD+ synthase (glutamine-hydrolysing): NADSYN1 (142057980).
- Nicotinate D-ribonucleotide <=> Nicotinate. Nicotinate D-ribonucleotide + Diphosphate + ADP + Orthophosphate <=> Nicotinate + 5-Phospho-alpha-D-ribose 1-diphosphate + ATP + H2O + H+ (R01724, EC 6.3.4.21). Catalysed by nicotinate phosphoribosyltransferase: NAPRT (142053815).
- Nicotinate D-ribonucleotide => Nicotinate D-ribonucleoside. Nicotinate D-ribonucleotide + H2O <=> Nicotinate D-ribonucleoside + Orthophosphate (R03346, EC 3.1.3.5). Catalysed by 5'-nucleotidase: 142048078, NT5C1B (142054331), 142057799, NT5M (142062433), NT5C2 (142063891), NT5C (142065303), NT5C1A (142066784); 5'-nucleotidase: NT5E (142054527).
- Nicotinate D-ribonucleoside => Nicotinate D-ribonucleotide. Nicotinate D-ribonucleotide + ADP <=> Nicotinate D-ribonucleoside + ATP (R03347, EC 2.7.1.173). Catalysed by nicotinamide/nicotinate riboside kinase: NMRK2 (142049277), NMRK1 (142050571), 142060345.
- Deamino-NAD+ => Nicotinate D-ribonucleotide. Deamino-NAD+ + H2O <=> AMP + Nicotinate D-ribonucleotide (R03004, EC 3.6.1.22, 3.6.1.9). Catalysed by ectonucleotide pyrophosphatase/phosphodiesterase family member 1/3: ENPP1 (142054727), ENPP3 (142054728); NAD+ diphosphatase: NUDT12 (142050063), NUDT13 (142064432).
- NAD+ => Nicotinamide. NAD+ + H2O <=> Nicotinamide + ADP-ribose (R00102, EC 3.2.2.6). Catalysed by ADP-ribosyl cyclase 1: 142056640; ADP-ribosyl cyclase 2: 142056641.
- 1-Methylnicotinamide => N1-Methyl-4-pyridone-5-carboxamide. 1-Methylnicotinamide + Oxygen + H2O <=> N1-Methyl-4-pyridone-5-carboxamide + Hydrogen peroxide + H+ (R04085, EC 1.2.3.1). Catalysed by aldehyde oxidase: AOX1 (142057563).
- 1-Methylnicotinamide => N1-Methyl-2-pyridone-5-carboxamide. 1-Methylnicotinamide + Oxygen + H2O <=> N1-Methyl-2-pyridone-5-carboxamide + Hydrogen peroxide + H+ (R08408, EC 1.2.3.1). Catalysed by aldehyde oxidase: AOX1.
- NAD+ => Nicotinamide D-ribonucleotide. NAD+ + H2O <=> AMP + Nicotinamide D-ribonucleotide (R00103, EC 3.6.1.22, 3.6.1.9). Catalysed by ectonucleotide pyrophosphatase/phosphodiesterase family member 1/3: ENPP1, ENPP3; NAD+ diphosphatase: NUDT12, NUDT13.
- Nicotinamide D-ribonucleotide <=> NAD+. ATP + Nicotinamide D-ribonucleotide <=> Diphosphate + NAD+ (R00137, EC 2.7.7.1, 2.7.7.18). Catalysed by nicotinamide mononucleotide adenylyltransferase: NMNAT2, NMNAT3, NMNAT1.
- NAD+ => NADP+. ATP + NAD+ <=> ADP + NADP+ (R00104, EC 2.7.1.23). Catalysed by NAD+ kinase: NADK2 (142050656), NADK (142066622).
- NADP+ => Nicotinamide. NADP+ + Nicotinate <=> Nicotinamide + Nicotinic acid adenine dinucleotide phosphate (R00119, EC 2.4.99.20). Catalysed by ADP-ribosyl cyclase 1: 142056640; ADP-ribosyl cyclase 2: 142056641.
- NAD+ => Nicotinamide. NAD+ + Histone N6-acetyl-L-lysine + H2O <=> Nicotinamide + Histone-L-lysine + O-Acetyl-ADP-ribose + H+ (R10633, EC 2.3.1.286). Catalysed by NAD-dependent protein deacetylase sirtuin 2: SIRT2 (142049042); NAD-dependent protein deacetylase sirtuin 3: SIRT3 (142058149); NAD-dependent protein deacetylase sirtuin 5: SIRT5 (142052984).
- NAD+ => Nicotinamide. NAD+ + Protein N6-acetyl-L-lysine + H2O <=> Nicotinamide + Protein lysine + O-Acetyl-ADP-ribose + H+ (R10634, EC 2.3.1.286). Catalysed by NAD-dependent protein deacetylase sirtuin 2: SIRT2; NAD-dependent protein deacetylase sirtuin 3: SIRT3; NAD-dependent protein deacetylase sirtuin 5: SIRT5.
- NAD+ <=> NADP+. NADPH + NAD+ + H+ <=> NADP+ + NADH + H+ (R13176, EC 7.1.1.1). Catalysed by proton-translocating NAD(P)+ transhydrogenase: NNT (142050504).
- Nicotinamide D-ribonucleotide <=> Nicotinamide. Nicotinamide D-ribonucleotide + Diphosphate <=> Nicotinamide + 5-Phospho-alpha-D-ribose 1-diphosphate (R01271, EC 2.4.2.12). Catalysed by nicotinamide phosphoribosyltransferase: NAMPT (142051816).
- Nicotinamide D-ribonucleotide => Nicotinamide-beta-riboside. Nicotinamide D-ribonucleotide + H2O <=> Nicotinamide-beta-riboside + Orthophosphate (R02323, EC 3.1.3.5). Catalysed by 5'-nucleotidase: 142048078, NT5C1B, 142057799, NT5M, NT5C2, NT5C, NT5C1A; 5'-nucleotidase: NT5E.
- Nicotinamide-beta-riboside => Nicotinamide D-ribonucleotide. ATP + Nicotinamide-beta-riboside <=> ADP + Nicotinamide D-ribonucleotide (R02324, EC 2.7.1.22). Catalysed by nicotinamide/nicotinate riboside kinase: NMRK2, NMRK1, 142060345.

This pathway is Nicotinate and nicotinamide metabolism - Phalacrocorax aristotelis (European shag).
KEGG pathway parx00760
Class: Metabolism > Metabolism of cofactors and vitamins
